Organism: Nocardia cyriacigeorgica GUH-2. Proteins placed by automatic annotation (unreviewed entries).

Member: enoyl-[acyl-carrier-protein] reductase (NADH) (EC 1.3.1.9). Genes: inhA (NOCYR_2630, H6R5R9)
  a 2,3-saturated acyl-[ACP] + NAD(+) = a (2E)-enoyl-[ACP] + NADH + H(+) [RHEA:10240]
  a 2,3-saturated acyl-CoA + NAD(+) = a (2E)-enoyl-CoA + NADH + H(+) [RHEA:18177]
Other members. Genes: NOCYR_2116 (H6R035), kasA (NOCYR_5164, H6R624), fabF (NOCYR_4120, H6R999), NOCYR_4122 (H6R9A1), NOCYR_4123 (H6R9A2), fabF (NOCYR_1672, H6RA56)

Pathway: mycolic acid biosynthesis (lipid metabolism) in Nocardia cyriacigeorgica GUH-2.
